A KEGG organism pathway
Organism: Pseudomonas synxantha LBUM223 (Prokaryotes > Bacteria > other Gammaproteobacteria > Pseudomonas)
The steps and any description are KEGG's general ones. This genome's genes are matched to them by orthology.

## Reactions
Formaldehyde => Formate. Formaldehyde + NAD+ + H2O <=> Formate + NADH + H+ (R00604, EC 1.2.1.46). Catalysed by glutathione-independent formaldehyde dehydrogenase: VO64_2528.
Chloroacetaldehyde => Chloroacetic acid. Chloroacetaldehyde + NAD+ + H2O <=> Chloroacetic acid + NADH + H+ (R05286, EC 1.2.1.3). Catalysed by aldehyde dehydrogenase (NAD+): VO64_0317, VO64_1158.
Chloroacetic acid => Glycolate. Chloroacetic acid + H2O <=> Glycolate + Hydrochloric acid (R05287, EC 3.8.1.3). Catalysed by haloacetate dehalogenase: VO64_1364.
trans-3-Chloro-2-propene-1-ol => trans-3-Chloroallyl aldehyde. trans-3-Chloro-2-propene-1-ol + NAD+ <=> trans-3-Chloroallyl aldehyde + NADH + H+ (R05233, EC 1.1.1.1). Catalysed by S-(hydroxymethyl)glutathione dehydrogenase / alcohol dehydrogenase: VO64_4456; alcohol dehydrogenase: VO64_4566.
trans-3-Chloroallyl aldehyde => trans-3-Chloroacrylic acid. trans-3-Chloroallyl aldehyde + H2O <=> trans-3-Chloroacrylic acid + 2 H+ (R05237, EC 1.2.1.3). Catalysed by aldehyde dehydrogenase (NAD+): VO64_0317, VO64_1158.
cis-3-Chloro-2-propene-1-ol => cis-3-Chloroallyl aldehyde. cis-3-Chloro-2-propene-1-ol + NAD+ <=> cis-3-Chloroallyl aldehyde + NADH + H+ (R05234, EC 1.1.1.1). Catalysed by S-(hydroxymethyl)glutathione dehydrogenase / alcohol dehydrogenase: VO64_4456; alcohol dehydrogenase: VO64_4566.
cis-3-Chloroallyl aldehyde => cis-3-Chloroacrylic acid. cis-3-Chloroallyl aldehyde + H2O <=> cis-3-Chloroacrylic acid + 2 H+ (R05238, EC 1.2.1.3). Catalysed by aldehyde dehydrogenase (NAD+): VO64_0317, VO64_1158.

Name of this pathway: Chloroalkane and chloroalkene degradation - Pseudomonas synxantha LBUM223
KEGG pathway pfb00625
Class: Metabolism > Xenobiotics biodegradation and metabolism
